7-cyano-7-deazaguanine biosynthesis in Paenibacillus oryzisoli

Class: Purine metabolism. Proteins placed by automatic annotation (unreviewed entries).

Member: 6-carboxytetrahydropterin synthase (EC 4.1.2.50). Genes: A8708_12180 (A0A198AN50)
  7,8-dihydroneopterin 3'-triphosphate + H2O = 6-carboxy-5,6,7,8-tetrahydropterin + triphosphate + acetaldehyde + 2 H(+) [RHEA:27966]
Member: 7-carboxy-7-deazaguanine synthase (EC 4.3.99.3). Genes: queE (A8708_12175, A0A198AM36)
  6-carboxy-5,6,7,8-tetrahydropterin + H(+) = 7-carboxy-7-carbaguanine + NH4(+) [RHEA:27974]
Member: 7-cyano-7-deazaguanine synthase (EC 6.3.4.20). Genes: queC (A8708_12170, A0A198AMU4)
  7-carboxy-7-carbaguanine + NH4(+) + 2 ATP = 7-cyano-7-carbaguanine + 2 AMP + 2 diphosphate + 2 H(+) [RHEA:27982]
